# Protein homeostasis > autophagy > phagophore expansion > ATG8-binding cargo receptor activities > cargo receptor protein (ATI3)

Organism: Petunia axillaris
Source: MapMan bin assignment (PLAZA 5.0)

Genes assigned to this bin (3):
- Peaxi162Scf00384g00511
- Peaxi162Scf00069g02022
- Peaxi162Scf00469g00139

Identifier: 19.3.3.1.3
Parent bin: Protein homeostasis > autophagy > phagophore expansion > ATG8-binding cargo receptor activities
